Organism: Calamus simplicifolius
Source: MapMan bin assignment (PLAZA 5.0)

Genes assigned to this bin (1):
- CALSI_Maker00002755

MapMan bin: Coenzyme metabolism > iron-sulfur cluster assembly machinery > plastidial SUF system > assembly phase > SUF-BCD scaffold complex > component SUF-D
Identifier: 7.11.1.1.1.3
Parent bin: Coenzyme metabolism > iron-sulfur cluster assembly machinery > plastidial SUF system > assembly phase > SUF-BCD scaffold complex
